EMBL GEMs Sulfuricella denitrificans skB26: Cysteine Metabolism
Organism: Sulfuricella denitrificans skB26
12 reactions and 17 genes.
The model file names no subsystems; reactions are grouped by the subsystem or pathway that their identifiers have in BiGG, VMH, KEGG or MetaCyc, so a group may be only a fragment of its pathway.

1. Alanyl aminopeptidase (cys-gly) (AMPTASECG), EC 3.4.13.18
   Cys-Gly + H2O => L-Cysteine + Glycine  (cytosol)
   Genes: WP_009205853.1 or WP_009207187.1 or WP_041673354.1 or WP_041673672.1

2. Cysteine Desulfhydrase (CYSDS), EC 4.4.1.8
   L-Cysteine + H2O => Hydrogen sulfide + Ammonium + Pyruvate  (cytosol)
   Genes: WP_009207058.1

3. Cysteine synthase (CYSS), EC 2.5.1.65
   O-Acetyl-L-serine + Hydrogen sulfide => Acetate + L-Cysteine + H+  (cytosol)
   Genes: WP_009206167.1

4. Cysteine desulfurase (CYSDSF)
   L-Cysteine => L-Alanine + Sulfur  (cytosol)
   Genes: WP_041673354.1

5. Sulfate adenyltransferase (SADT2), EC 2.7.7.4
   ATP + GTP + H2O + Sulfate => Adenosine 5'-phosphosulfate + GDP + Phosphate + Diphosphate  (cytosol)
   Genes: WP_009206587.1

6. Adenylyl-sulfate kinase (ADSK), EC 2.7.1.25
   Adenosine 5'-phosphosulfate + ATP => ADP + H+ + 3'-Phosphoadenylyl sulfate  (cytosol)
   Genes: WP_009207252.1 or WP_009207288.1

7. Phosphoadenylyl-sulfate reductase (thioredoxin) (PAPSR), EC 1.8.4.8
   3'-Phosphoadenylyl sulfate + Reduced thioredoxin => 2 H+ + Adenosine 3',5'-bisphosphate + Sulfite + Oxidized thioredoxin  (cytosol)
   Genes: WP_009206135.1 or WP_009206476.1 or WP_009207550.1

8. 3',5'-bisphosphate nucleotidase (BPNT), EC 3.1.3.7
   H2O + Adenosine 3',5'-bisphosphate => AMP + Phosphate  (cytosol)

9. Phosphoadenylyl-sulfate reductase (glutaredoxin) (PAPSR2), EC 1.8.4.8
   Glutaredoxin (reduced) + 3'-Phosphoadenylyl sulfate => Glutaredoxin (oxidized) + 2 H+ + Adenosine 3',5'-bisphosphate + Sulfite  (cytosol)
   Genes: WP_009206621.1 or WP_041673512.1

10. Serine O-acetyltransferase (SERAT), EC 2.3.1.30
   Acetyl-CoA + L-Serine <=> O-Acetyl-L-serine + CoA  (cytosol)
   Genes: WP_009205965.1 or WP_009206757.1

11. O-acetyl-L-serine sulfhydrylase (SLCYSS), EC 2.5.1.47
   O-Acetyl-L-serine + Thiosulfate => Acetate + S-Sulfo-L-cysteine  (cytosol)
   Genes: WP_009205989.1

12. S-sulfo-L-cysteine sulfite lyase (SCYSSL)
   2 Reduced glutathione + S-Sulfo-L-cysteine => L-Cysteine + Oxidized glutathione + H+ + Sulfite  (cytosol)

Genes: WP_009207252.1, WP_009207288.1, WP_009205853.1, WP_009207187.1, WP_041673354.1, WP_041673672.1, WP_009207058.1, WP_009206167.1, WP_009206135.1, WP_009206476.1, WP_009207550.1, WP_009206621.1, WP_041673512.1, WP_009206587.1, WP_009205965.1, WP_009206757.1, WP_009205989.1